Organism: Homo sapiens

Components:
1. ORC5 (Origin recognition complex subunit 5, UniProt O43913)
2. ORC2 (Origin recognition complex subunit 2, UniProt Q13416)
3. CARTPT (Cocaine- and amphetamine-regulated transcript protein, UniProt Q16568)
4. ALKBH4 (Alpha-ketoglutarate-dependent dioxygenase alkB homolog 4, UniProt Q9NXW9)
5. ORC3 (Origin recognition complex subunit 3, UniProt Q9UBD5)

hu.MAP: huMAP3_08307.1
Evidence: machine learning method evidence used in automatic assertion (ECO:0008004)

Complex: Predicted complex ALKBH4-CARTPT-ORC2-ORC3 and others
Complex Portal accession: CPX-20706